Glycine, serine and threonine metabolism - Zeus faber (John dory)
KEGG pathway zfa00260
Organism: Zeus faber (John dory) (Eukaryotes > Animals > Fishes > Zeiformes)
Derived from the reference map by orthology, which does not show that the pathway is active here.
Only part of this genome's gene assignments is listed here.
Class: Metabolism > Amino acid metabolism

Serine is derived from 3-phospho-D-glycerate, an intermediate of glycolysis, and glycine is derived from serine. Threonine is an essential amino acid, which animals cannot synthesize. In bacteria and plants, threonine is derived from aspartate.

Creatine pathway (module M00047, complete in this genome):
Step 1: L-Arginine => Guanidinoacetate. L-Arginine + Glycine <=> L-Ornithine + Guanidinoacetate (R00565, EC 2.1.4.1). Catalysed by glycine amidinotransferase: LOC307227647 (307227647), LOC307227740 (307227740), LOC307227876 (307227876).
Step 2: Guanidinoacetate => Creatine. S-Adenosyl-L-methionine + Guanidinoacetate <=> S-Adenosyl-L-homocysteine + Creatine (R01883, EC 2.1.1.2). Catalysed by guanidinoacetate N-methyltransferase: gamt (307229759).
Step 3: Creatine => Phosphocreatine. ATP + Creatine <=> ADP + Phosphocreatine (R01881, EC 2.7.3.2). Catalysed by creatine kinase: LOC307231498 (307231498), ckmt2b (307232703), LOC307234627 (307234627), LOC307237731 (307237731), ckba (307239116), ckmt2a (307243319), LOC307246814 (307246814), LOC307247192 (307247192), LOC307248084 (307248084).
Step 4: Phosphocreatine => Creatinine. Phosphocreatine <=> Creatinine + Orthophosphate (R07420). Non-enzymatic.

Betaine metabolism, animals, betaine => glycine (module M00974, complete in this genome):
Step 1: Betaine => N,N-Dimethylglycine. Betaine + L-Homocysteine <=> N,N-Dimethylglycine + L-Methionine (R02821, EC 2.1.1.5). Catalysed by betaine-homocysteine S-methyltransferase: LOC307232231 (307232231), LOC307232418 (307232418), LOC307233028 (307233028), LOC307242893 (307242893).
Step 2: N,N-Dimethylglycine => Sarcosine. Reaction R01565.
Step 3: Sarcosine => Glycine. Sarcosine + Tetrahydrofolate + Electron-transferring flavoprotein <=> Glycine + 5,10-Methylenetetrahydrofolate + Reduced electron-transferring flavoprotein (R00611, EC 1.5.8.3). Catalysed by sarcosine dehydrogenase: sardh (307243385).

Glycine cleavage system (module M00621, partly present):
Step 1: Glycine + Lipoylprotein => [Protein]-S8-aminomethyldihydrolipoyllysine + CO2. Reaction R03425.
Step 2: [Protein]-S8-aminomethyldihydrolipoyllysine + Tetrahydrofolate <=> Dihydrolipoylprotein + 5,10-Methylenetetrahydrofolate + Ammonia (R04125, EC 2.1.2.10). Catalysed by glycine cleavage system T protein (aminomethyltransferase): amt (307241800).
Step 3: Dihydrolipoylprotein => Lipoylprotein. Dihydrolipoylprotein + NAD+ <=> Lipoylprotein + NADH + H+ (R03815, EC 1.8.1.4). Catalysed by dihydrolipoyl dehydrogenase: dld (307232123).
Step 4: From the substrate of step 2: Glycine + Tetrahydrofolate => Ammonia + 5,10-Methylenetetrahydrofolate. Glycine + Tetrahydrofolate + NAD+ <=> 5,10-Methylenetetrahydrofolate + Ammonia + CO2 + NADH + H+ (R01221, EC 1.4.1.27). Catalysed by dihydrolipoyl dehydrogenase: dld; glycine cleavage system T protein (aminomethyltransferase): amt.

Further reactions:
  Sarcosine => Glycine. Sarcosine + H2O + Oxygen <=> Glycine + Formaldehyde + Hydrogen peroxide (R00610, EC 1.5.3.1). Catalysed by sarcosine oxidase / L-pipecolate oxidase: pipox (307235006).
  O-Phospho-L-serine => L-Serine. O-Phospho-L-serine + H2O <=> L-Serine + Orthophosphate (R00582, EC 3.1.3.3). Catalysed by phosphoserine phosphatase: psph (307235456).
  L-Serine + L-Homocysteine => L-Cystathionine. L-Serine + L-Homocysteine <=> L-Cystathionine + H2O (R01290, EC 4.2.1.22). Catalysed by cystathionine beta-synthase: cbsa (307227373), cbsb (307243694).
  Aminoacetone => Methylglyoxal. Aminoacetone + H2O + Oxygen <=> Methylglyoxal + Ammonia + Hydrogen peroxide (R02529, EC 1.4.3.21). Catalysed by primary-amine oxidase: LOC307236392 (307236392), LOC307236947 (307236947).
  L-Serine => L-Cysteine. L-Serine + Hydrogen sulfide <=> L-Cysteine + H2O (R00891, EC 4.2.1.22). Catalysed by cystathionine beta-synthase: cbsa, cbsb.
  D-Glycerate <=> Hydroxypyruvate. D-Glycerate + NAD+ <=> Hydroxypyruvate + NADH + H+ (R01388, EC 1.1.1.81). Catalysed by glyoxylate/hydroxypyruvate reductase: grhprb (307229309), grhpra (307236057).
  D-Glycerate <=> Hydroxypyruvate. D-Glycerate + NADP+ <=> Hydroxypyruvate + NADPH + H+ (R01392, EC 1.1.1.79, 1.1.1.81). Catalysed by glyoxylate/hydroxypyruvate reductase: grhprb, grhpra.
  2-Phospho-D-glycerate <=> 3-Phospho-D-glycerate (R01518, EC 5.4.2.11). Catalysed by 2,3-bisphosphoglycerate-dependent phosphoglycerate mutase: pgam1b (307228719), LOC307242312 (307242312), pgam2 (307243312); bisphosphoglycerate/phosphoglycerate mutase: bpgm (307231408).

Modules complete in this genome:
  Creatine pathway (M00047)
  Betaine metabolism, animals, betaine => glycine (M00974)
